One subsystem of AGORA2 Veillonella parvula ACS 068 V Sch12, a genome-scale metabolic model of Veillonella parvula ACS 068 V Sch12, version 2.01: 23 reactions and 9 genes.

- S-Adenosyl-L-methionine + zymosterol <=> S-Adenosyl-L-homocysteine + Fecosterol + H+ in the cytosol. S-Adenosyl-L-methionine:zymosterol C-methyltransferase, encoded by WP_004696912.1 or HMPREF9323_RS00180.
- S-Adenosyl-L-methionine + Cycloartenol <=> 24-Methylenecycloartanol + S-Adenosyl-L-homocysteine + H+ in the cytosol. S-Adenosyl-L-methionine: Cycloartenol Methyltransferase, encoded by HMPREF9323_RS00180 or WP_004696912.1.
- S-Adenosyl-L-methionine + Apigenin <=> Acacetin + S-Adenosyl-L-homocysteine + H+ in the cytosol. S-Adenosyl-L-methionine:5,7,4-trihydroxyflavone 4-O-methyltransferase, encoded by HMPREF9323_RS05545.
- Caffeoyl-CoA + Pelargonidin 3,5-di-beta-D-glucoside <=> CoA + H+ + Pelargonidin 3-glucoside 5-caffeoylglucoside in the cytosol. hydroxycinnamoyl-CoA:anthocyanidin 3,5-diglucoside 5-O-glucoside-6-O-hydroxycinnamoyltransferase, encoded by HMPREF9323_RS00570.
- Caffeoyl-CoA + Delphinidin 3,5-diglucoside <=> CoA + Delphinidin 3-glucoside 5-caffoyl-glucoside + H+ in the cytosol. hydroxycinnamoyl-CoA:anthocyanidin 3,5-diglucoside 5-O-glucoside-6-O-hydroxycinnamoyltransferase, encoded by HMPREF9323_RS00570.
- 4-coumaroyl-CoA(4-) + Pelargonidin 3,5-di-beta-D-glucoside <=> Pelargonidin 3-O-beta-D-glucoside 5-O-(6-coumaroyl-beta-D-glucoside) + CoA in the cytosol. hydroxycinnamoyl-CoA:anthocyanidin 3,5-diglucoside 5-O-glucoside-6-O-hydroxycinnamoyltransferase, encoded by HMPREF9323_RS00570.
- 4-coumaroyl-CoA(4-) + Delphinidin 3,5-diglucoside <=> Delphinidin 3-O-beta-D-glucoside 5-O-(6-coumaroyl-beta-D-glucoside) + CoA in the cytosol. hydroxycinnamoyl-CoA:anthocyanidin 3,5-diglucoside 5-O-glucoside-6-O-hydroxycinnamoyltransferase, encoded by HMPREF9323_RS00570.
- Caffeoyl-CoA + Cyanin <=> Cyanidin 3-glucoside 5-caffeoylglucoside + CoA + H+ in the cytosol. hydroxycinnamoyl-CoA:anthocyanidin 3,5-diglucoside 5-O-glucoside-6-O-hydroxycinnamoyltransferase, encoded by HMPREF9323_RS00570.
- 4-coumaroyl-CoA(4-) + Cyanin <=> Cyanidin 3-O-beta-D-glucoside 5-O-(6-coumaroyl-beta-D-glucoside) + CoA in the cytosol. hydroxycinnamoyl-CoA:anthocyanidin 3,5-diglucoside 5-O-glucoside-6-O-hydroxycinnamoyltransferase, encoded by HMPREF9323_RS00570.
- 2-Hydroxydihydrodaidzein + NADP+ <=> 2-Hydroxydaidzein + H+ + NADPH in the cytosol. 2-hydroxy-2,3-dihydrodaidzein:NADP+ 2-oxidoreductase, encoded by WP_004697081.1.
- NAD+ + (R)-Mandelate <=> Benzoylformate + H+ + NADH in the cytosol. (R)-mandelate:NAD+ 2-oxidoreductase, encoded by HMPREF9323_RS02140 or WP_004697069.1.
- H2O + NAD+ + (R)-(+)-Citronellal <=> Citronellate + 2 H+ + NADH in the cytosol. (R)-(+)-Citronellal:NAD+ Oxidoreductase, encoded by HMPREF9323_RS02140 or WP_004697069.1.
- H2O + NAD+ + (S)-3,7-Dimethyloct-6-enal <=> Citronellate + 2 H+ + NADH in the cytosol. (S)-(-)-Citronellal:NAD+ Oxidoreductase, encoded by WP_004697069.1 or HMPREF9323_RS02140.
- 3,7-Dimethylxanthine + H+ + NADH + O2 => 7-Methylxanthine + formaldehyde + H2O + NAD+ in the cytosol. theobromine:oxygen oxidoreductase (N3-demethylating), encoded by WP_004697178.1.
- 3,7-Dimethylxanthine + H+ + NADH + O2 => 3-Methylxanthine + formaldehyde + H2O + NAD+ in the cytosol. Theobromine Reductase: NADH, encoded by WP_004697178.1.
- 3,7-Dimethylxanthine + H+ + NADPH + O2 => 7-Methylxanthine + formaldehyde + H2O + NADP+ in the cytosol. theobromine:oxygen oxidoreductase (N3-demethylating), encoded by WP_004697178.1.
- 3,7-Dimethylxanthine + H+ + NADPH + O2 => 3-Methylxanthine + formaldehyde + H2O + NADP+ in the cytosol. Theobromine Reductase: NADPH, encoded by WP_004697178.1.
- 1,3-Dimethylxanthine + H+ + NADPH + O2 => 3-Methylxanthine + formaldehyde + H2O + NADP+ in the cytosol. theophylline:oxygen oxidoreductase (N1-demethylating), encoded by WP_004697178.1.
- 1,3-Dimethylxanthine + H+ + NADH + O2 => 3-Methylxanthine + formaldehyde + H2O + NAD+ in the cytosol. theophylline:oxygen oxidoreductase (N1-demethylating), encoded by WP_004697178.1.
- 1,3-Dimethylxanthine + H+ + NADH + O2 => 1-Methylxanthine + formaldehyde + H2O + NAD+ in the cytosol. theophylline:oxygen oxidoreductase (N3-demethylating), encoded by WP_004697178.1.
- 1,3-Dimethylxanthine + H+ + NADPH + O2 => 1-Methylxanthine + formaldehyde + H2O + NADP+ in the cytosol. theophylline:oxygen oxidoreductase (N3-demethylating), encoded by WP_004697178.1.
- Violaxanthin <=> Neoxanthin in the cytosol. violaxanthin-neoxanthin isomerase (epoxide-opening), encoded by HMPREF9323_RS02050.
- 9-cis-Neoxanthin <=> 9-cis-Violaxanthin in the cytosol. violaxanthin-neoxanthin isomerase (epoxide-opening), encoded by HMPREF9323_RS02050.

Genes: WP_004696912.1, HMPREF9323_RS00180, HMPREF9323_RS00570, WP_004697081.1, HMPREF9323_RS02140, WP_004697069.1, HMPREF9323_RS05545, WP_004697178.1, HMPREF9323_RS02050

Subsystem: Flavonoid, isoflavonoid, and polyphenol metabolism